EMBL GEMs Sphingomonas azotifigens NBRC 15497: Pyruvate metabolism
Organism: Sphingomonas azotifigens NBRC 15497
11 reactions and 17 genes.
The model file names no subsystems; reactions are grouped by the subsystem or pathway that their identifiers have in BiGG, VMH, KEGG or MetaCyc, so a group may be only a fragment of its pathway.

reaction | equation | compartment | EC | gene rule | PMID
Acetate kinase | Acetate + ATP <-> Acetyl phosphate + ADP | cytosol | 2.7.2.15 | WP_084581577.1 | -
Phosphotransacetylase | Acetyl-CoA + Phosphate <-> Acetyl phosphate + Coenzyme A | cytosol | 2.3.1.8 | WP_084581302.1 | -
Acetyl-CoA synthetase | Acetate + ATP + Coenzyme A -> Acetyl-CoA + AMP + Diphosphate | cytosol | 6.2.1.1 | WP_084578988.1 or WP_084583270.1 or WP_084584029.1 | -
Succinyl-CoA:acetate CoA transferase | Acetate + Succinyl-CoA <-> Acetyl-CoA + Succinate | cytosol | 2.8.3.18 | WP_084583486.1 | -
(S)-Malate:(acceptor) oxidoreductase | Flavin adenine dinucleotide oxidized + L-Malate -> Flavin adenine dinucleotide reduced + Oxaloacetate | cytosol | 1.1.5.4 | WP_084582906.1 | -
Oxaloacetate decarboxylase | H+ + Oxaloacetate -> CO2 + Pyruvate | cytosol | 4.1.1.3 | WP_084582702.1 | -
D-lactate dehydrogenase | D-Lactate + Nicotinamide adenine dinucleotide <-> H+ + Nicotinamide adenine dinucleotide - reduced + Pyruvate | cytosol | 1.1.1.28 | WP_084580869.1 or WP_084583131.1 | -
Pyruvate flavodoxin oxidoreductase | Coenzyme A + H+ + Pyruvate + Flavodoxin (oxidized) - obsolete -> Acetyl-CoA + CO2 + Flavodoxin (reduced) - obsolete | cytosol | 1.2.7.-, 1.2.7.1 | WP_084584040.1 and WP_084584075.1 | -
D-Lactaldehyde NAD+ oxidoreductase (glutathione-formylating) | Reduced glutathione + D-Lactaldehyde + Nicotinamide adenine dinucleotide <-> H+ + (R)-S-Lactoylglutathione + Nicotinamide adenine dinucleotide - reduced | cytosol | - | WP_084581290.1 or WP_084581386.1 or WP_084582612.1 | -
Alcohol dehydrogenase  reverse rxn  acetaldehyde   ethanol | Acetaldehyde + H+ + Nicotinamide adenine dinucleotide - reduced -> Ethanol + Nicotinamide adenine dinucleotide | cytosol | 1.1.1.71 | WP_084583263.1 | -
Alcohol dehydrogenase (ethanol) | Ethanol + Nicotinamide adenine dinucleotide <-> Acetaldehyde + H+ + Nicotinamide adenine dinucleotide - reduced | cytosol | 1.1.1.71 | WP_084582612.1 or WP_084583263.1 or WP_084583499.1 | -

Genes: WP_084581577.1, WP_084578988.1, WP_084583270.1, WP_084584029.1, WP_084583263.1, WP_084582612.1, WP_084583499.1, WP_084582906.1, WP_084581290.1, WP_084581386.1, WP_084580869.1, WP_084583131.1, WP_084582702.1, WP_084584040.1, WP_084584075.1, WP_084581302.1, WP_084583486.1